Organism: Pongo abelii. Proteins placed by automatic annotation (unreviewed entries).

Sub-pathway: acetoacetate from (S)-3-hydroxy-3-methylglutaryl-CoA
Step 1 of 1: hydroxymethylglutaryl-CoA lyase (EC 4.1.3.4). Genes: HMGCL (H2N8L4), HMGCLL1 (H2PJF4)
  (3S)-3-hydroxy-3-methylglutaryl-CoA = acetoacetate + acetyl-CoA [RHEA:24404]

Pathway: (S)-3-hydroxy-3-methylglutaryl-CoA degradation (metabolic intermediate metabolism) in Pongo abelii.
